Cell cycle organisation > mitosis and meiosis > metaphase to anaphase transition > Anaphase-Promoting Complex/Cyclosome (APC/C)-dependent ubiquitination > activator protein (FZR)
Tarenaya hassleriana, MapMan bin assignment (PLAZA 5.0)

Identifier: 13.3.3.1.3
Parent bin: Cell cycle organisation > mitosis and meiosis > metaphase to anaphase transition > Anaphase-Promoting Complex/Cyclosome (APC/C)-dependent ubiquitination

Genes assigned to this bin (4):
- THA.LOC104813009
- THA.LOC104814142
- THA.LOC104799338
- THA.LOC104809907
